MapMan bin: Protein modification > phosphorylation > bifunctional protein kinase and mRNA endoribonuclease (IRE)
Species: Oryza sativa ssp. indica
Database: MapMan bin assignment (PLAZA 5.0)
Identifier: 18.4.12
Parent bin: Protein modification > phosphorylation

Genes assigned to this bin (1):
- OsR498G0714268500.01
